Organism: Mus musculus (translated from human by orthology)

Regulation collected from pathway and interaction resources:
1. Cdk1 (Cyclin-dependent kinase 1) acts on [this gene product] [HPRD, HPRD-phos, PhosphoPoint, PhosphoSite, SIGNOR, iPTMnet, phosphoELM; PMID 15030318, 18669648, 18767875, 19413330, 19651622, 20068231]
2. Cdk2 (Cyclin-dependent kinase 2) acts on [this gene product] [HPRD, HPRD-phos, PhosphoPoint, PhosphoSite, SIGNOR, iPTMnet, phosphoELM; PMID 15030318, 18669648, 18767875, 19413330, 19651622, 20068231]
3. Cdk5 (Cyclin-dependent kinase 5) acts on [this gene product] [HPRD, HPRD-phos, PhosphoPoint, PhosphoSite, iPTMnet, phosphoELM; PMID 15030318, 18669648, 18767875, 19413330, 19651622, 20068231]
4. Egfr (Epidermal growth factor receptor) acts on [this gene product] [BioGRID, HPRD, PhosphoPoint; PMID 11514572, 15588985, 9488479]
5. Insr (Insulin receptor) acts on [this gene product] [Adhesome, HPRD, PhosphoPoint; PMID 12612081, 15192089, 15588985]
6. Jak1 acts on [this gene product] [HPRD, PhosphoPoint; PMID 11909529, 15588985]
7. Jak3 acts on [this gene product] [HPRD, PhosphoPoint; PMID 11909529, 15588985]
8. Pdgfrb (Platelet-derived growth factor receptor beta) acts on [this gene product] [HPRD, PhosphoPoint; PMID 14966296, 15588985]
9. Shc1 (SHC-transforming protein 1) inhibits [this gene product] [Adhesome, HPRD; PMID 9488479, 15588985]
10. Itga1 (Integrin alpha-1) activates [this gene product] [Adhesome, HPRD, Wang; PMID 15592458]
11. Itga5 (Integrin alpha-5) activates [this gene product] [Adhesome, Wang; PMID 15592458]
12. Src (Proto-oncogene tyrosine-protein kinase Src) inhibits [this gene product] [Adhesome, HPRD, PhosphoPoint; PMID 15696169]
13. Signalling regulators without a cited paper, each activates [this gene product]: Gm49368, Itga10, Itga11, Itga2, Itga2b, Itga3, Itga4, Itga6, Itga7, Itga8, Itga9, Itgad, Itgae, Itgal, Itgam, Itgav, Itgax [Wang]
14. Ar (Androgen receptor) regulates transcription of [this gene product] [HTRIdb; PMID 20610535]
15. Foxp3 (Forkhead box protein P3) regulates transcription of [this gene product] [HTRIdb; PMID 20554955]
16. Phosphorylation at Ser304 by Cdk1 [HPRD, KEA, PhosphoSite, SIGNOR, phosphoELM; PMID 15030318, 18669648, 18767875, 19413330, 19651622, 20068231]; Cdk2 [HPRD, KEA, PhosphoSite, SIGNOR, phosphoELM; PMID 15030318, 18669648, 18767875, 19413330, 19651622, 20068231]; Cdk5 [HPRD, KEA, PhosphoSite, phosphoELM; PMID 15030318, 18669648, 18767875, 19413330, 19651622, 20068231]
17. Binding partners, no direction known: Kpnb1 [HPRD, InnateDB; PMID 9261175]

Target: Ptpn2
Identifier: Q06180
Protein name: Tyrosine-protein phosphatase non-receptor type 2